# Protein biosynthesis > mRNA quality control > NGD No-Go Decay > DOM34-HBS1 aberrant mRNA detection complex > component DOM34/LML1

Organism: Sequoiadendron giganteum
Source: MapMan bin assignment (PLAZA 5.0)

Genes assigned to this bin (1):
- SEGI_30925

Identifier: 17.3.3.1.1
Parent bin: Protein biosynthesis > mRNA quality control > NGD No-Go Decay > DOM34-HBS1 aberrant mRNA detection complex
